Organism: Comamonas kerstersii. Proteins placed by automatic annotation (unreviewed entries).

Sub-pathway: 7,8-diaminononanoate from 8-amino-7-oxononanoate (SAM route)
Step 1 of 1: adenosylmethionine--8-amino-7-oxononanoate transaminase (EC 2.6.1.62). Genes: bioA (AS359_08660, A0A0W7Z0J7)
  (8S)-8-amino-7-oxononanoate + S-adenosyl-L-methionine = S-adenosyl-4-methylsulfanyl-2-oxobutanoate + (7R,8S)-7,8-diammoniononanoate [RHEA:16861]

Sub-pathway: biotin from 7,8-diaminononanoate
Step 1 of 2: dethiobiotin synthase (EC 6.3.3.3). Genes: bioD (AS359_08665, A0A0W7Z150)
  (7R,8S)-7,8-diammoniononanoate + CO2 + ATP = (4R,5S)-dethiobiotin + ADP + phosphate + 3 H(+) [RHEA:15805]
Step 2 of 2: biotin synthase (EC 2.8.1.6). Genes: bioB (AS359_08655, A0A0W7Z0L9)
  (4R,5S)-dethiobiotin + (sulfur carrier)-SH + 2 reduced [2Fe-2S]-[ferredoxin] + 2 S-adenosyl-L-methionine = (sulfur carrier)-H + biotin + 2 5'-deoxyadenosine + 2 L-methionine + 2 oxidized [2Fe-2S]-[ferredoxin] [RHEA:22060]

Not placed at a step:
Member: 8-amino-7-oxononanoate synthase (EC 2.3.1.47). Genes: bioF (AS359_08670, A0A0W7Z0F7)
  6-carboxyhexanoyl-[ACP] + L-alanine + H(+) = (8S)-8-amino-7-oxononanoate + holo-[ACP] + CO2 [RHEA:42288]

Pathway: biotin biosynthesis (cofactor biosynthesis) in Comamonas kerstersii.
